Lysine degradation - Nautilia sp. PV-1
KEGG pathway nap00310
Organism: Nautilia sp. PV-1 (Prokaryotes > Bacteria > Campylobacterota > Nautilia)
The steps and any description are KEGG's general ones. This genome's genes are matched to them by orthology.
Class: Metabolism > Amino acid metabolism

## Reactions
  (S)-2-Hydroxyglutarate => 2-Oxoglutarate. (S)-2-Hydroxyglutarate + Quinone <=> 2-Oxoglutarate + Hydroquinone (R12217, EC 1.1.5.13). Catalysed by (S)-2-hydroxyglutarate dehydrogenase: C3L23_08115.
  Enzyme N6-(dihydrolipoyl)lysine => Enzyme N6-(lipoyl)lysine. Enzyme N6-(dihydrolipoyl)lysine + NAD+ <=> Enzyme N6-(lipoyl)lysine + NADH + H+ (R07618, EC 1.8.1.4). Catalysed by dihydrolipoyl dehydrogenase: C3L23_03970.
